Organism: Arenaria interpres. Proteins placed by automatic annotation (unreviewed entries).

Sub-pathway: serotonin from L-tryptophan
Step 1 of 2: tryptophan 5-monooxygenase (EC 1.14.16.4). Genes: Tph1 (AREINT_R04703, A0A7L0HYD1), Tph2 (AREINT_R09106, A0A7L0I7V7)
  (6R)-L-erythro-5,6,7,8-tetrahydrobiopterin + L-tryptophan + O2 = 5-hydroxy-L-tryptophan + (4aS,6R)-4a-hydroxy-L-erythro-5,6,7,8-tetrahydrobiopterin [RHEA:16709]

Pathway: serotonin biosynthesis (aromatic compound metabolism) in Arenaria interpres.
